Sobic.002G411000 targets (part 3 of 3)
Sorghum bicolor, PlantRegMap

Method: promoter scan with the factor's binding motif, no further support

Genes with the motif in their promoter, continued:
Sobic.006G279700, Sobic.006G280600, Sobic.006G281200, Sobic.007G001200, Sobic.007G001300, Sobic.007G001500, Sobic.007G004000, Sobic.007G005400, Sobic.007G005800, Sobic.007G005900, Sobic.007G006400, Sobic.007G006800, Sobic.007G006900, Sobic.007G007100, Sobic.007G007400, Sobic.007G007700, Sobic.007G009400, Sobic.007G010100, Sobic.007G010550, Sobic.007G011800, Sobic.007G011900, Sobic.007G012300, Sobic.007G012900, Sobic.007G014100, Sobic.007G014200,
Sobic.007G015400, Sobic.007G017200, Sobic.007G017500, Sobic.007G018200, Sobic.007G019200, Sobic.007G019300, Sobic.007G020100, Sobic.007G020500, Sobic.007G020600, Sobic.007G022400, Sobic.007G022900, Sobic.007G023600, Sobic.007G024200, Sobic.007G025000, Sobic.007G026600, Sobic.007G026800, Sobic.007G027400, Sobic.007G028300, Sobic.007G029000, Sobic.007G029300, Sobic.007G029800, Sobic.007G030100, Sobic.007G030501, Sobic.007G030600, Sobic.007G031800,
Sobic.007G032000, Sobic.007G032100, Sobic.007G032500, Sobic.007G035000, Sobic.007G035300, Sobic.007G035800, Sobic.007G036000, Sobic.007G036600, Sobic.007G037000, Sobic.007G038500, Sobic.007G039400, Sobic.007G041200, Sobic.007G041701, Sobic.007G042800, Sobic.007G042900, Sobic.007G043200, Sobic.007G044000, Sobic.007G044300, Sobic.007G045900, Sobic.007G046000, Sobic.007G047900, Sobic.007G048101, Sobic.007G048900, Sobic.007G049100, Sobic.007G049200,
Sobic.007G049500, Sobic.007G049600, Sobic.007G049733, Sobic.007G050300, Sobic.007G050700, Sobic.007G052300, Sobic.007G052900, Sobic.007G053400, Sobic.007G054800, Sobic.007G055100, Sobic.007G055300, Sobic.007G057800, Sobic.007G058100, Sobic.007G059700, Sobic.007G060100, Sobic.007G061000, Sobic.007G061900, Sobic.007G062600, Sobic.007G062700, Sobic.007G063600, Sobic.007G065100, Sobic.007G066508, Sobic.007G067000, Sobic.007G068500, Sobic.007G069101,
Sobic.007G070400, Sobic.007G070500, Sobic.007G070900, Sobic.007G071200, Sobic.007G071300, Sobic.007G072000, Sobic.007G072133, Sobic.007G073800, Sobic.007G074400, Sobic.007G074600, Sobic.007G075800, Sobic.007G076300, Sobic.007G076500, Sobic.007G076700, Sobic.007G077400, Sobic.007G077600, Sobic.007G077832, Sobic.007G078900, Sobic.007G079901, Sobic.007G081100, Sobic.007G081800, Sobic.007G082000, Sobic.007G082100, Sobic.007G082700, Sobic.007G083000,
Sobic.007G083100, Sobic.007G083400, Sobic.007G084100, Sobic.007G085400, Sobic.007G086500, Sobic.007G086900, Sobic.007G087900, Sobic.007G088700, Sobic.007G088800, Sobic.007G090430, Sobic.007G090448, Sobic.007G090454, Sobic.007G090466, Sobic.007G090701, Sobic.007G091500, Sobic.007G094000, Sobic.007G096000, Sobic.007G096600, Sobic.007G096800, Sobic.007G097550, Sobic.007G097900, Sobic.007G099100, Sobic.007G100032, Sobic.007G101600, Sobic.007G102150,
Sobic.007G102500, Sobic.007G103200, Sobic.007G104866, Sobic.007G105900, Sobic.007G106500, Sobic.007G106700, Sobic.007G107000, Sobic.007G107400, Sobic.007G107950, Sobic.007G108000, Sobic.007G111901, Sobic.007G112832, Sobic.007G114500, Sobic.007G114600, Sobic.007G114700, Sobic.007G116150, Sobic.007G116600, Sobic.007G118700, Sobic.007G121400, Sobic.007G121600, Sobic.007G123500, Sobic.007G127800, Sobic.007G128300, Sobic.007G128600, Sobic.007G129000,
Sobic.007G130701, Sobic.007G132600, Sobic.007G137100, Sobic.007G137800, Sobic.007G138100, Sobic.007G139800, Sobic.007G140200, Sobic.007G140500, Sobic.007G140700, Sobic.007G142000, Sobic.007G142100, Sobic.007G142500, Sobic.007G142700, Sobic.007G142801, Sobic.007G143000, Sobic.007G143700, Sobic.007G146500, Sobic.007G147400, Sobic.007G147600, Sobic.007G147901, Sobic.007G150200, Sobic.007G150700, Sobic.007G151650, Sobic.007G152101, Sobic.007G154200,
Sobic.007G154350, Sobic.007G155500, Sobic.007G155700, Sobic.007G156000, Sobic.007G156101, Sobic.007G156500, Sobic.007G156900, Sobic.007G157800, Sobic.007G158100, Sobic.007G158400, Sobic.007G159900, Sobic.007G160050, Sobic.007G160501, Sobic.007G161100, Sobic.007G161200, Sobic.007G161300, Sobic.007G161600, Sobic.007G162700, Sobic.007G163001, Sobic.007G163200, Sobic.007G163500, Sobic.007G163800, Sobic.007G164400, Sobic.007G165600, Sobic.007G166400,
Sobic.007G166701, Sobic.007G166800, Sobic.007G167800, Sobic.007G168100, Sobic.007G169200, Sobic.007G171100, Sobic.007G172300, Sobic.007G172600, Sobic.007G172900, Sobic.007G173150, Sobic.007G175701, Sobic.007G177100, Sobic.007G177500, Sobic.007G178700, Sobic.007G181000, Sobic.007G181701, Sobic.007G181900, Sobic.007G182000, Sobic.007G182600, Sobic.007G185600, Sobic.007G186600, Sobic.007G188001, Sobic.007G188100, Sobic.007G188200, Sobic.007G188600,
Sobic.007G189600, Sobic.007G190200, Sobic.007G190901, Sobic.007G192200, Sobic.007G192300, Sobic.007G192800, Sobic.007G193600, Sobic.007G194900, Sobic.007G196700, Sobic.007G197100, Sobic.007G197300, Sobic.007G198500, Sobic.007G198900, Sobic.007G200600, Sobic.007G201000, Sobic.007G201650, Sobic.007G201700, Sobic.007G202360, Sobic.007G203000, Sobic.007G203700, Sobic.007G204100, Sobic.007G206300, Sobic.007G207400, Sobic.007G209300, Sobic.007G209900,
Sobic.007G210700, Sobic.007G211100, Sobic.007G211500, Sobic.007G214175, Sobic.007G214300, Sobic.007G215200, Sobic.007G216001, Sobic.007G216800, Sobic.007G217500, Sobic.007G217600, Sobic.007G217800, Sobic.007G218900, Sobic.007G219300, Sobic.007G219800, Sobic.007G220300, Sobic.007G220500, Sobic.007G223400, Sobic.007G223900, Sobic.007G224600, Sobic.007G224900, Sobic.007G225000, Sobic.007G225050, Sobic.007G225100, Sobic.007G225900, Sobic.007G226300,
Sobic.008G000400, Sobic.008G001200, Sobic.008G001500, Sobic.008G001700, Sobic.008G002100, Sobic.008G002300, Sobic.008G002400, Sobic.008G002500, Sobic.008G002800, Sobic.008G003300, Sobic.008G003600, Sobic.008G005300, Sobic.008G005700, Sobic.008G005800, Sobic.008G007400, Sobic.008G007700, Sobic.008G008701, Sobic.008G009300, Sobic.008G011400, Sobic.008G012200, Sobic.008G013400, Sobic.008G014100, Sobic.008G014500, Sobic.008G014900, Sobic.008G016100,
Sobic.008G016300, Sobic.008G016500, Sobic.008G017600, Sobic.008G017850, Sobic.008G017900, Sobic.008G018500, Sobic.008G018800, Sobic.008G022600, Sobic.008G023000, Sobic.008G023100, Sobic.008G024600, Sobic.008G025500, Sobic.008G025550, Sobic.008G025600, Sobic.008G025700, Sobic.008G026100, Sobic.008G027800, Sobic.008G028400, Sobic.008G029850, Sobic.008G030501, Sobic.008G031300, Sobic.008G032400, Sobic.008G032600, Sobic.008G033800, Sobic.008G034600,
Sobic.008G034800, Sobic.008G035000, Sobic.008G035633, Sobic.008G036100, Sobic.008G036200, Sobic.008G036400, Sobic.008G038200, Sobic.008G039000, Sobic.008G042100, Sobic.008G043400, Sobic.008G043450, Sobic.008G044450, Sobic.008G045000, Sobic.008G045700, Sobic.008G046500, Sobic.008G046600, Sobic.008G047000, Sobic.008G047700, Sobic.008G048600, Sobic.008G049100, Sobic.008G049701, Sobic.008G051100, Sobic.008G052500, Sobic.008G053600, Sobic.008G054200,
Sobic.008G055000, Sobic.008G055100, Sobic.008G055200, Sobic.008G055300, Sobic.008G055600, Sobic.008G055650, Sobic.008G056200, Sobic.008G056350, Sobic.008G056900, Sobic.008G058400, Sobic.008G060500, Sobic.008G061401, Sobic.008G061601, Sobic.008G061701, Sobic.008G061801, Sobic.008G062000, Sobic.008G064250, Sobic.008G064750, Sobic.008G067400, Sobic.008G069100, Sobic.008G069901, Sobic.008G072050, Sobic.008G073100, Sobic.008G074200, Sobic.008G078100,
Sobic.008G078600, Sobic.008G081150, Sobic.008G083650, Sobic.008G084401, Sobic.008G085300, Sobic.008G088450, Sobic.008G088809, Sobic.008G088842, Sobic.008G088851, Sobic.008G088857, Sobic.008G088860, Sobic.008G091100, Sobic.008G091300, Sobic.008G092000, Sobic.008G092200, Sobic.008G093000, Sobic.008G093900, Sobic.008G094600, Sobic.008G095100, Sobic.008G096050, Sobic.008G096200, Sobic.008G096800, Sobic.008G098230, Sobic.008G098600, Sobic.008G099900,
Sobic.008G100100, Sobic.008G101000, Sobic.008G102850, Sobic.008G102900, Sobic.008G103200, Sobic.008G103900, Sobic.008G106000, Sobic.008G106301, Sobic.008G106600, Sobic.008G109500, Sobic.008G110500, Sobic.008G111200, Sobic.008G112900, Sobic.008G113300, Sobic.008G113400, Sobic.008G114401, Sobic.008G115200, Sobic.008G115600, Sobic.008G118050, Sobic.008G118200, Sobic.008G118500, Sobic.008G118700, Sobic.008G120132, Sobic.008G120600, Sobic.008G124733,
Sobic.008G126100, Sobic.008G126200, Sobic.008G126700, Sobic.008G127800, Sobic.008G128600, Sobic.008G129200, Sobic.008G129700, Sobic.008G130900, Sobic.008G131000, Sobic.008G131700, Sobic.008G131800, Sobic.008G131900, Sobic.008G132600, Sobic.008G133000, Sobic.008G133200, Sobic.008G133400, Sobic.008G134500, Sobic.008G135000, Sobic.008G135100, Sobic.008G135401, Sobic.008G136000, Sobic.008G136200, Sobic.008G136800, Sobic.008G137000, Sobic.008G137100,
Sobic.008G137800, Sobic.008G138400, Sobic.008G138700, Sobic.008G139300, Sobic.008G139400, Sobic.008G139900, Sobic.008G140000, Sobic.008G142100, Sobic.008G143600, Sobic.008G143800, Sobic.008G144500, Sobic.008G144600, Sobic.008G144701, Sobic.008G146000, Sobic.008G146501, Sobic.008G147200, Sobic.008G147300, Sobic.008G148101, Sobic.008G149200, Sobic.008G152000, Sobic.008G152100, Sobic.008G152300, Sobic.008G152500, Sobic.008G153200, Sobic.008G153801,
Sobic.008G153900, Sobic.008G154000, Sobic.008G154100, Sobic.008G154400, Sobic.008G154500, Sobic.008G154600, Sobic.008G155000, Sobic.008G155400, Sobic.008G155900, Sobic.008G156100, Sobic.008G158266, Sobic.008G159000, Sobic.008G159200, Sobic.008G160500, Sobic.008G161401, Sobic.008G163400, Sobic.008G163500, Sobic.008G163900, Sobic.008G164300, Sobic.008G165401, Sobic.008G165900, Sobic.008G166050, Sobic.008G168000, Sobic.008G168200, Sobic.008G168500,
Sobic.008G168700, Sobic.008G168866, Sobic.008G169101, Sobic.008G169800, Sobic.008G170500, Sobic.008G170600, Sobic.008G170900, Sobic.008G171050, Sobic.008G171500, Sobic.008G172800, Sobic.008G172900, Sobic.008G173300, Sobic.008G173601, Sobic.008G173800, Sobic.008G174000, Sobic.008G174800, Sobic.008G175100, Sobic.008G175200, Sobic.008G175600, Sobic.008G176401, Sobic.008G176500, Sobic.008G177700, Sobic.008G177750, Sobic.008G177800, Sobic.008G178500,
Sobic.008G178901, Sobic.008G179500, Sobic.008G179800, Sobic.008G180200, Sobic.008G180400, Sobic.008G180500, Sobic.008G180600, Sobic.008G180800, Sobic.008G181000, Sobic.008G183000, Sobic.008G185066, Sobic.008G185132, Sobic.008G185600, Sobic.008G185900, Sobic.008G186300, Sobic.008G186700, Sobic.008G186900, Sobic.008G187100, Sobic.008G187200, Sobic.008G187700, Sobic.008G188950, Sobic.008G189600, Sobic.008G189900, Sobic.008G191700, Sobic.008G191850,
Sobic.008G191900, Sobic.008G192200, Sobic.008G192400, Sobic.008G192600, Sobic.009G001500, Sobic.009G002100, Sobic.009G002200, Sobic.009G002500, Sobic.009G002600, Sobic.009G003300, Sobic.009G003400, Sobic.009G004300, Sobic.009G007300, Sobic.009G007600, Sobic.009G007700, Sobic.009G008200, Sobic.009G008400, Sobic.009G009300, Sobic.009G009400, Sobic.009G009600, Sobic.009G010400, Sobic.009G011800, Sobic.009G011901, Sobic.009G012300, Sobic.009G013700,
Sobic.009G014266, Sobic.009G014800, Sobic.009G015100, Sobic.009G015900, Sobic.009G017600, Sobic.009G019550, Sobic.009G020900, Sobic.009G021300, Sobic.009G022200, Sobic.009G024200, Sobic.009G024800, Sobic.009G025000, Sobic.009G025100, Sobic.009G025200, Sobic.009G026300, Sobic.009G026400, Sobic.009G026500, Sobic.009G026800, Sobic.009G028300, Sobic.009G030600, Sobic.009G030800, Sobic.009G030900, Sobic.009G031100, Sobic.009G031300, Sobic.009G032500,
Sobic.009G033800, Sobic.009G033900, Sobic.009G034200, Sobic.009G035000, Sobic.009G035900, Sobic.009G041100, Sobic.009G043000, Sobic.009G043100, Sobic.009G043400, Sobic.009G043700, Sobic.009G044100, Sobic.009G045500, Sobic.009G046000, Sobic.009G046400, Sobic.009G046500, Sobic.009G046700, Sobic.009G047033, Sobic.009G047066, Sobic.009G047900, Sobic.009G048000, Sobic.009G048300, Sobic.009G048700, Sobic.009G048800, Sobic.009G051900, Sobic.009G052500,
Sobic.009G052901, Sobic.009G053001, Sobic.009G053201, Sobic.009G054200, Sobic.009G054700, Sobic.009G055200, Sobic.009G055300, Sobic.009G055500, Sobic.009G055600, Sobic.009G057500, Sobic.009G058500, Sobic.009G060000, Sobic.009G061500, Sobic.009G062900, Sobic.009G063700, Sobic.009G066200, Sobic.009G066500, Sobic.009G066800, Sobic.009G069200, Sobic.009G069600, Sobic.009G070000, Sobic.009G072033, Sobic.009G072600, Sobic.009G073200, Sobic.009G073500,
Sobic.009G075100, Sobic.009G076200, Sobic.009G079975, Sobic.009G080100, Sobic.009G080400, Sobic.009G080900, Sobic.009G081800, Sobic.009G081900, Sobic.009G082550, Sobic.009G083450, Sobic.009G083600, Sobic.009G083900, Sobic.009G085600, Sobic.009G086501, Sobic.009G086700, Sobic.009G088300, Sobic.009G088800, Sobic.009G092020, Sobic.009G093400, Sobic.009G094600, Sobic.009G094900, Sobic.009G097900, Sobic.009G100300, Sobic.009G101300, Sobic.009G101700,
Sobic.009G103000, Sobic.009G104300, Sobic.009G104400, Sobic.009G104500, Sobic.009G107080, Sobic.009G107200, Sobic.009G108050, Sobic.009G109450, Sobic.009G109925, Sobic.009G110200, Sobic.009G110300, Sobic.009G110500, Sobic.009G110600, Sobic.009G110700, Sobic.009G111301, Sobic.009G112000, Sobic.009G113000, Sobic.009G113600, Sobic.009G114300, Sobic.009G114800, Sobic.009G114900, Sobic.009G115600, Sobic.009G116000, Sobic.009G116400, Sobic.009G116766,
Sobic.009G116832, Sobic.009G116900, Sobic.009G117700, Sobic.009G119100, Sobic.009G120301, Sobic.009G121750, Sobic.009G122350, Sobic.009G122700, Sobic.009G122800, Sobic.009G125400, Sobic.009G126800, Sobic.009G127201, Sobic.009G129700, Sobic.009G130400, Sobic.009G130500, Sobic.009G130800, Sobic.009G132100, Sobic.009G133000, Sobic.009G133100, Sobic.009G134000, Sobic.009G134400, Sobic.009G134900, Sobic.009G138100, Sobic.009G138401, Sobic.009G139500,
Sobic.009G139700, Sobic.009G139800, Sobic.009G139900, Sobic.009G141500, Sobic.009G142000, Sobic.009G145750, Sobic.009G145900, Sobic.009G146500, Sobic.009G147800, Sobic.009G149100, Sobic.009G152160, Sobic.009G152350, Sobic.009G152800, Sobic.009G153000, Sobic.009G153100, Sobic.009G153333, Sobic.009G154400, Sobic.009G154900, Sobic.009G156700, Sobic.009G158000, Sobic.009G160700, Sobic.009G161000, Sobic.009G161401, Sobic.009G161600, Sobic.009G162100,
Sobic.009G162401, Sobic.009G163100, Sobic.009G163600, Sobic.009G163900, Sobic.009G164000, Sobic.009G165500, Sobic.009G165600, Sobic.009G165900, Sobic.009G166900, Sobic.009G168150, Sobic.009G168300, Sobic.009G168500, Sobic.009G170100, Sobic.009G170400, Sobic.009G170500, Sobic.009G171900, Sobic.009G172200, Sobic.009G172300, Sobic.009G173600, Sobic.009G173700, Sobic.009G174500, Sobic.009G174900, Sobic.009G176000, Sobic.009G176366, Sobic.009G178000,
Sobic.009G181600, Sobic.009G182800, Sobic.009G183700, Sobic.009G183800, Sobic.009G184100, Sobic.009G185000, Sobic.009G185601, Sobic.009G187600, Sobic.009G188100, Sobic.009G192500, Sobic.009G192600, Sobic.009G194100, Sobic.009G194801, Sobic.009G195100, Sobic.009G195400, Sobic.009G195500, Sobic.009G196100, Sobic.009G197200, Sobic.009G198350, Sobic.009G198600, Sobic.009G199001, Sobic.009G199601, Sobic.009G199700, Sobic.009G203733, Sobic.009G203800,
Sobic.009G204501, Sobic.009G204601, Sobic.009G205000, Sobic.009G206800, Sobic.009G208100, Sobic.009G208500, Sobic.009G209500, Sobic.009G210800, Sobic.009G214800, Sobic.009G215500, Sobic.009G216900, Sobic.009G218100, Sobic.009G218200, Sobic.009G218700, Sobic.009G219400, Sobic.009G220700, Sobic.009G220800, Sobic.009G222600, Sobic.009G222800, Sobic.009G222900, Sobic.009G223200, Sobic.009G225250, Sobic.009G226600, Sobic.009G226800, Sobic.009G227300,
Sobic.009G228000, Sobic.009G228800, Sobic.009G230100, Sobic.009G231500, Sobic.009G231700, Sobic.009G232100, Sobic.009G233200, Sobic.009G233800, Sobic.009G234300, Sobic.009G235000, Sobic.009G236100, Sobic.009G237200, Sobic.009G238900, Sobic.009G239500, Sobic.009G241100, Sobic.009G241966, Sobic.009G242600, Sobic.009G243900, Sobic.009G244200, Sobic.009G244300, Sobic.009G244450, Sobic.009G245101, Sobic.009G245200, Sobic.009G245900, Sobic.009G247700,
Sobic.009G247900, Sobic.009G248000, Sobic.009G249100, Sobic.009G249500, Sobic.009G249800, Sobic.009G250100, Sobic.009G250300, Sobic.009G250400, Sobic.009G250600, Sobic.009G250900, Sobic.009G253800, Sobic.009G254600, Sobic.009G255200, Sobic.009G255300, Sobic.009G255400, Sobic.009G256200, Sobic.009G256700, Sobic.009G257800, Sobic.009G258600, Sobic.009G260650, Sobic.009G260700, Sobic.010G000100, Sobic.010G000300, Sobic.010G002400, Sobic.010G002500,
Sobic.010G003100, Sobic.010G003300, Sobic.010G003700, Sobic.010G004001, Sobic.010G004100, Sobic.010G004800, Sobic.010G004900, Sobic.010G006000, Sobic.010G006100, Sobic.010G007100, Sobic.010G008600, Sobic.010G008700, Sobic.010G008900, Sobic.010G009300, Sobic.010G009466, Sobic.010G012001, Sobic.010G012400, Sobic.010G012500, Sobic.010G013500, Sobic.010G013900, Sobic.010G014100, Sobic.010G014900, Sobic.010G016500, Sobic.010G017200, Sobic.010G017300,
Sobic.010G020800, Sobic.010G022000, Sobic.010G022800, Sobic.010G023000, Sobic.010G023200, Sobic.010G023800, Sobic.010G024200, Sobic.010G024500, Sobic.010G024600, Sobic.010G024800, Sobic.010G024900, Sobic.010G025200, Sobic.010G026925, Sobic.010G027000, Sobic.010G028700, Sobic.010G028800, Sobic.010G028900, Sobic.010G029100, Sobic.010G030000, Sobic.010G030800, Sobic.010G031000, Sobic.010G031500, Sobic.010G031600, Sobic.010G032300, Sobic.010G032600,
Sobic.010G033500, Sobic.010G033600, Sobic.010G033700, Sobic.010G034500, Sobic.010G035801, Sobic.010G037300, Sobic.010G037701, Sobic.010G038000, Sobic.010G039700, Sobic.010G040300, Sobic.010G041900, Sobic.010G042100, Sobic.010G042200, Sobic.010G042400, Sobic.010G043300, Sobic.010G043400, Sobic.010G044200, Sobic.010G045300, Sobic.010G046100, Sobic.010G046500, Sobic.010G047400, Sobic.010G048000, Sobic.010G048400, Sobic.010G048600, Sobic.010G048800,
Sobic.010G048933, Sobic.010G049900, Sobic.010G050000, Sobic.010G050100, Sobic.010G050600, Sobic.010G051200, Sobic.010G051800, Sobic.010G052000, Sobic.010G052500, Sobic.010G052833, Sobic.010G053200, Sobic.010G053900, Sobic.010G054800, Sobic.010G056000, Sobic.010G056700, Sobic.010G057000, Sobic.010G057300, Sobic.010G058600, Sobic.010G058650, Sobic.010G058900, Sobic.010G059500, Sobic.010G060600, Sobic.010G061400, Sobic.010G061500, Sobic.010G063566,
Sobic.010G063700, Sobic.010G063801, Sobic.010G064050, Sobic.010G064200, Sobic.010G064300, Sobic.010G064700, Sobic.010G066500, Sobic.010G066900, Sobic.010G068100, Sobic.010G068800, Sobic.010G069700, Sobic.010G070750, Sobic.010G072200, Sobic.010G072300, Sobic.010G073366, Sobic.010G073500, Sobic.010G074000, Sobic.010G074432, Sobic.010G075800, Sobic.010G076200, Sobic.010G077100, Sobic.010G078300, Sobic.010G080300, Sobic.010G080550, Sobic.010G080600,
Sobic.010G080900, Sobic.010G081200, Sobic.010G081300, Sobic.010G081500, Sobic.010G081700, Sobic.010G085200, Sobic.010G086200, Sobic.010G086500, Sobic.010G087100, Sobic.010G087600, Sobic.010G088800, Sobic.010G090000, Sobic.010G090301, Sobic.010G090800, Sobic.010G091300, Sobic.010G091333, Sobic.010G092100, Sobic.010G092700, Sobic.010G092801, Sobic.010G093400, Sobic.010G093500, Sobic.010G094700, Sobic.010G098400, Sobic.010G098500, Sobic.010G099000,
Sobic.010G100516, Sobic.010G100650, Sobic.010G101350, Sobic.010G101900, Sobic.010G102150, Sobic.010G102500, Sobic.010G102600, Sobic.010G103700, Sobic.010G105701, Sobic.010G106900, Sobic.010G107200, Sobic.010G107400, Sobic.010G107800, Sobic.010G109300, Sobic.010G111700, Sobic.010G114800, Sobic.010G115400, Sobic.010G115900, Sobic.010G116500, Sobic.010G116900, Sobic.010G118500, Sobic.010G119400, Sobic.010G120200, Sobic.010G120900, Sobic.010G121300,
Sobic.010G123800, Sobic.010G124133, Sobic.010G124300, Sobic.010G124700, Sobic.010G124900, Sobic.010G130700, Sobic.010G131101, Sobic.010G131500, Sobic.010G135000, Sobic.010G136400, Sobic.010G140300, Sobic.010G141433, Sobic.010G142300, Sobic.010G143100, Sobic.010G143600, Sobic.010G144250, Sobic.010G147100, Sobic.010G147966, Sobic.010G148600, Sobic.010G148700, Sobic.010G150450, Sobic.010G151200, Sobic.010G151801, Sobic.010G151900, Sobic.010G152400,
Sobic.010G152600, Sobic.010G152800, Sobic.010G153300, Sobic.010G153400, Sobic.010G153700, Sobic.010G155901, Sobic.010G157500, Sobic.010G158700, Sobic.010G159200, Sobic.010G160800, Sobic.010G161600, Sobic.010G162000, Sobic.010G162200, Sobic.010G164800, Sobic.010G165500, Sobic.010G166100, Sobic.010G166500, Sobic.010G166900, Sobic.010G166950, Sobic.010G167100, Sobic.010G167601, Sobic.010G167900, Sobic.010G168100, Sobic.010G169300, Sobic.010G171501,
Sobic.010G173000, Sobic.010G173500, Sobic.010G174100, Sobic.010G174550, Sobic.010G174600, Sobic.010G174700, Sobic.010G175400, Sobic.010G175800, Sobic.010G176000, Sobic.010G178800, Sobic.010G179400, Sobic.010G179500, Sobic.010G180200, Sobic.010G180550, Sobic.010G180800, Sobic.010G181150, Sobic.010G181800, Sobic.010G182700, Sobic.010G184400, Sobic.010G185100, Sobic.010G186000, Sobic.010G186500, Sobic.010G188400, Sobic.010G188500, Sobic.010G189000,
Sobic.010G189200, Sobic.010G189366, Sobic.010G189432, Sobic.010G189600, Sobic.010G190200, Sobic.010G190350, Sobic.010G190700, Sobic.010G190900, Sobic.010G191000, Sobic.010G192600, Sobic.010G193800, Sobic.010G194300, Sobic.010G195301, Sobic.010G195450, Sobic.010G196900, Sobic.010G197000, Sobic.010G197200, Sobic.010G200800, Sobic.010G201500, Sobic.010G201700, Sobic.010G202100, Sobic.010G202300, Sobic.010G202450, Sobic.010G203200, Sobic.010G204900,
Sobic.010G205700, Sobic.010G206700, Sobic.010G207450, Sobic.010G207900, Sobic.010G209900, Sobic.010G210200, Sobic.010G210500, Sobic.010G210600, Sobic.010G211400, Sobic.010G211500, Sobic.010G211600, Sobic.010G214100, Sobic.010G214300, Sobic.010G215500, Sobic.010G216700, Sobic.010G216800, Sobic.010G216901, Sobic.010G217900, Sobic.010G218800, Sobic.010G218900, Sobic.010G220800, Sobic.010G221200, Sobic.010G222000, Sobic.010G222050, Sobic.010G222501,
Sobic.010G222600, Sobic.010G223700, Sobic.010G224800, Sobic.010G224900, Sobic.010G225801, Sobic.010G226201, Sobic.010G226400, Sobic.010G227800, Sobic.010G227900, Sobic.010G228200, Sobic.010G228300, Sobic.010G229400, Sobic.010G230300, Sobic.010G230600, Sobic.010G231600, Sobic.010G232200, Sobic.010G232300, Sobic.010G232700, Sobic.010G232900, Sobic.010G233100, Sobic.010G233300, Sobic.010G234000, Sobic.010G235400, Sobic.010G235500, Sobic.010G235700,
Sobic.010G235800, Sobic.010G235900, Sobic.010G236100, Sobic.010G236700, Sobic.010G237800, Sobic.010G238500, Sobic.010G239166, Sobic.010G240700, Sobic.010G241600, Sobic.010G241700, Sobic.010G242300, Sobic.010G243100, Sobic.010G243200, Sobic.010G243800, Sobic.010G244200, Sobic.010G244800, Sobic.010G244900, Sobic.010G246000, Sobic.010G246132, Sobic.010G246700, Sobic.010G246900, Sobic.010G247000, Sobic.010G247400, Sobic.010G247600, Sobic.010G247800,
Sobic.010G248000, Sobic.010G248100, Sobic.010G248150, Sobic.010G248800, Sobic.010G249700, Sobic.010G250000, Sobic.010G250900, Sobic.010G251300, Sobic.010G252200, Sobic.010G253000, Sobic.010G253200, Sobic.010G253300, Sobic.010G253901, Sobic.010G254100, Sobic.010G256400, Sobic.010G256500, Sobic.010G256932, Sobic.010G258700, Sobic.010G259400, Sobic.010G260800, Sobic.010G261000, Sobic.010G261600, Sobic.010G262400, Sobic.010G262600, Sobic.010G262650,
Sobic.010G263001, Sobic.010G263151, Sobic.010G265100, Sobic.010G265500, Sobic.010G265700, Sobic.010G265800, Sobic.010G265900, Sobic.010G267300, Sobic.010G267500, Sobic.010G267600, Sobic.010G267700, Sobic.010G267900, Sobic.010G268300, Sobic.010G268900, Sobic.010G270200, Sobic.010G271000, Sobic.010G273300, Sobic.010G275001, Sobic.010G275200, Sobic.010G275550, Sobic.010G275600, Sobic.010G277600, Sobic.010G277900, Sobic.010G278500, Sobic.010G278900,
Sobic.010G279200, Sobic.010G279300, Sobic.K001100, Sobic.K001301, Sobic.K001900, Sobic.K002400, Sobic.K002800, Sobic.K004500, Sobic.K005101, Sobic.K007100, Sobic.K008000, Sobic.K009800, Sobic.K010000, Sobic.K013100, Sobic.K014100, Sobic.K014200, Sobic.K021600, Sobic.K025900, Sobic.K028200, Sobic.K031200, Sobic.K044200, Sobic.K044417, Sobic.K044505
